Heme biosynthesis in Egicoccus halophilus EGI 80432

Genome GCF_004300825.1 (Actinomycetota); 11 of 14 orthologous groups present.

- GlnS, Glutamyl-tRNA synthetase (COG0008; EC 6.1.1.17): ELR47_RS14680 (WP_165404109.1, 533 aa)
  tRNA(Glu) + L-glutamate + ATP = L-glutamyl-tRNA(Glu) + AMP + diphosphate
- HemA, Glutamyl-tRNA reductase (COG0373; EC 1.2.1.70): ELR47_RS02690 (WP_130648484.1, 431 aa)
  (S)-4-amino-5-oxopentanoate + tRNA(Glu) + NADP(+) = L-glutamyl-tRNA(Glu) + NADPH + H(+)
- HemL, Glutamate-1-semialdehyde aminotransferase (COG0001; EC 5.4.3.8): ELR47_RS02720 (WP_130648490.1, 426 aa)
  (S)-4-amino-5-oxopentanoate = 5-aminolevulinate
- HemB, Delta-aminolevulinic acid dehydratase (porphobilinogen synthase) (COG0113; EC 4.2.1.24): ELR47_RS02710 (WP_130648488.1, 326 aa)
  2 5-aminolevulinate = porphobilinogen + 2 H2O + H(+)
- HemC, Porphobilinogen deaminase (COG0181; EC 2.5.1.61): ELR47_RS02695 (WP_130648485.1, 323 aa)
  4 porphobilinogen + H2O = hydroxymethylbilane + 4 NH4(+)
- HemD, Uroporphyrinogen-III synthase (COG1587; EC 4.2.1.75): ELR47_RS02700 (WP_130648486.1, 257 aa), ELR47_RS13315 (WP_130650338.1, 398 aa)
  hydroxymethylbilane = uroporphyrinogen III + H2O
- HemE, Uroporphyrinogen-III decarboxylase (COG0407; EC 4.1.1.37): ELR47_RS12045 (WP_130650117.1, 369 aa)
  uroporphyrinogen III + 4 H(+) = coproporphyrinogen III + 4 CO2
- HemN, Coproporphyrinogen III oxidase, SAM-dependent (COG0635; EC 1.3.98.3): ELR47_RS13265 (WP_165404072.1, 413 aa)
  coproporphyrinogen III + 2 S-adenosyl-L-methionine = protoporphyrinogen IX + 2 5'-deoxyadenosine + 2 L-methionine + 2 CO2
- HemY, Protoporphyrinogen IX oxidase (COG1232; EC 1.3.3.4): ELR47_RS03755 (WP_205745425.1, 501 aa), ELR47_RS12040 (WP_165404036.1, 470 aa)
  protoporphyrinogen IX + 3 O2 = protoporphyrin IX + 3 H2O2
- HemH, Protoheme ferro-lyase (ferrochelatase) (COG0276; EC 4.99.1.1): ELR47_RS07110 (WP_130649261.1, 358 aa)
- CysG2, Siroheme synthase (precorrin-2 oxidase/ferrochelatase domain) (COG1648; EC 1.3.1.76): ELR47_RS00820 (WP_130648162.1, 214 aa)
  precorrin-2 + NAD(+) = sirohydrochlorin + NADH + 2 H(+)
Not found in this genome: HemF (COG0408), FldA (COG0716), HemJ (COG1981)
